One subsystem of AGORA2 Roseomonas mucosa ATCC BAA 692, a genome-scale metabolic model of Roseomonas mucosa ATCC BAA 692, version 2.01: 56 reactions and 41 genes.

1. 2,3-Cyclic UMP 3-nucleotidohydrolase, EC 3.1.4.16
   2,3-cyclic UMP(1-) + H2O => 3-UMP(2-) + H+  (cytosol)
   Genes: g.242544.CDS.787

2. 2,3-Cyclic CMP 3-nucleotidohydrolase, EC 3.1.4.16
   2,3-Cyclic CMP + H2O => 3-cmp + H+  (cytosol)
   Genes: g.242544.CDS.787

3. 2,3-Cyclic AMP 3-nucleotidohydrolase, EC 3.1.4.16
   2,3-Cyclic AMP + H2O => 3-AMP(2-) + H+  (cytosol)
   Genes: g.242544.CDS.787

4. 2,3-Cyclic GMP 3-nucleotidohydrolase, EC 3.1.4.16
   2,3-Cyclic GMP + H2O => 3-GMP + H+  (cytosol)
   Genes: g.242544.CDS.787

5. deoxycytidine kinase, EC 2.7.1.74
   ATP + Deoxycytidine <=> ADP + dCMP + H+  (cytosol)

6. Cytidylate Kinase (dCMP), EC 2.7.4.13, 2.7.4.14, 2.7.4.25
   ATP + dCMP <=> ADP + dCDP  (cytosol)
   Genes: g.242544.CDS.1079

7. Nucleoside-Diphosphate Kinase (ATP:dCDP), EC 2.7.4.6
   ATP + dCDP <=> ADP + dCTP  (cytosol)
   Genes: g.242544.CDS.1287

8. dCTP deaminase, EC 3.5.4.13
   dCTP + H2O + H+ => dUTP + Ammonium  (cytosol)
   Genes: g.242544.CDS.3096

9. Nucleoside-Diphosphate Kinase (ATP:dUDP), EC 2.7.4.6
   ATP + dUDP <=> ADP + dUTP  (cytosol)
   Genes: g.242544.CDS.1287

10. Adenylate Kinase, EC 2.7.4.3
   AMP + ATP <=> 2 ADP  (cytosol)
   Genes: g.242544.CDS.2823

11. Adenylate Cyclase, EC 4.6.1.1
   ATP => 3,5-cyclic AMP(1-) + Diphosphate  (cytosol)
   Genes: (g.242544.CDS.379 or g.242544.CDS.2133) or (g.242544.CDS.379 or g.242544.CDS.2133)

12. 3, 5-Cyclic-Nucleotide Phosphodiesterase, EC 3.1.4.17, 3.1.4.53
   3,5-cyclic AMP(1-) + H2O => AMP + H+  (cytosol)
   Genes: g.242544.CDS.2459 or g.242544.CDS.2977

13. ADPribose Diphosphatase, EC 3.6.1.13
   ADPribose + H2O => AMP + 2 H+ + alpha-D-Ribose 5-phosphate  (cytosol)
   Genes: g.242544.CDS.937 or g.242544.CDS.3270

14. Adenylosuccinate Synthase, EC 6.3.4.4
   L-aspartate + GTP + IMP => N6-(1,2-Dicarboxyethyl)-AMP + GDP + 2 H+ + phosphate  (cytosol)
   Genes: g.242544.CDS.90

15. AMP nucleosidase, EC 3.2.2.4
   AMP + H2O => Adenine + alpha-D-Ribose 5-phosphate  (cytosol)
   Genes: g.242544.CDS.1066

16. adenine deaminase, EC 3.5.4.2
   Adenine + H2O + H+ => Hypoxanthine + Ammonium  (cytosol)
   Genes: g.242544.CDS.974 or g.242544.CDS.3550 or g.242544.CDS.2498

17. hypoxanthine dehydrogenase, EC 1.17.1.4
   H2O + Hypoxanthine + NAD+ => H+ + NADH + Xanthine  (cytosol)
   Genes: g.242544.CDS.499 or (g.242544.CDS.2566 or g.242544.CDS.2076) or g.242544.CDS.841

18. 3, 5-Bisphosphate Nucleotidase, EC 3.1.3.7, 3.1.3.97
   H2O + adenosine 3,5-bismonophosphate(4-) => AMP + phosphate  (cytosol)
   Genes: g.242544.CDS.1072

19. Cytidylate Kinase (CMP), EC 2.7.4.14, 2.7.4.25
   ATP + CMP <=> ADP + CDP  (cytosol)
   Genes: g.242544.CDS.1079

20. Nucleoside-Diphosphate Kinase (ATP:CDP), EC 2.7.4.6
   ATP + CDP <=> ADP + CTP  (cytosol)
   Genes: g.242544.CDS.1287

21. dCTP deaminase, EC 3.5.4.13
   CTP + H2O + H+ => Ammonium + UTP  (cytosol)
   Genes: g.242544.CDS.3096

22. CTP Synthase (NH3), EC 6.3.4.2
   ATP + Ammonium + UTP => ADP + CTP + 2 H+ + phosphate  (cytosol)
   Genes: g.242544.CDS.1511 or g.242544.CDS.3696

23. Nucleoside-Diphosphate Kinase (ATP:UDP), EC 2.7.4.6
   ATP + UDP <=> ADP + UTP  (cytosol)
   Genes: g.242544.CDS.1287

24. Ribonucleoside-Diphosphate Reductase (CDP), EC 1.17.4.1
   CDP + Reduced thioredoxin => dCDP + H2O + Oxidized thioredoxin  (cytosol)
   Genes: g.242544.CDS.1509 or g.242544.CDS.1186

25. Deoxyguanylate Kinase (dGMP:ATP), EC 2.7.4.12, 2.7.4.13, 2.7.4.8
   ATP + dGMP <=> ADP + dGDP  (cytosol)
   Genes: (g.242544.CDS.941 or g.242544.CDS.2888) or (g.242544.CDS.2888 or g.242544.CDS.941)

26. Nucleoside-Diphosphate Kinase (ATP:dGDP), EC 2.7.4.6
   ATP + dGDP <=> ADP + dGTP  (cytosol)
   Genes: g.242544.CDS.1287

27. Nucleoside triphosphate tripolyhydrolase, EC 3.1.5.1
   dGTP + H2O => Deoxyguanosine + triphosphate(5-)  (cytosol)
   Genes: g.242544.CDS.1751 or g.242544.CDS.1537

28. adenylate kinase (Inorganic triphosphate), EC 2.7.4.3
   AMP + triphosphate(5-) <=> ADP + Diphosphate  (cytosol)
   Genes: g.242544.CDS.2823

29. DTMP Kinase, EC 2.7.4.12, 2.7.4.13, 2.7.4.9
   ATP + dTMP => ADP + dTDP  (cytosol)
   Genes: g.242544.CDS.4280 or g.242544.CDS.1823 or g.242544.CDS.1494

30. Nucleoside-Diphosphate Kinase (ATP:dTDP), EC 2.7.4.6
   ATP + dTDP <=> ADP + dTTP  (cytosol)
   Genes: g.242544.CDS.1287

31. IMP Dehydrogenase, EC 1.1.1.205
   H2O + IMP + NAD+ => H+ + NADH + Xanthosine 5-phosphate  (cytosol)
   Genes: g.242544.CDS.1448 or g.242544.CDS.209

32. GMP Synthase, EC 6.3.5.2
   ATP + L-glutamine + H2O + Xanthosine 5-phosphate => AMP + L-glutamate + GMP + 2 H+ + Diphosphate  (cytosol)
   Genes: g.242544.CDS.1129

33. Guanylate Kinase (GMP:ATP), EC 2.7.4.8
   ATP + GMP <=> ADP + GDP  (cytosol)
   Genes: (g.242544.CDS.941 or g.242544.CDS.2888) or (g.242544.CDS.941 or g.242544.CDS.2888)

34. guanylate kinase (GMPdATP), EC 2.7.4.8
   dATP + GMP <=> dADP + GDP  (cytosol)
   Genes: g.242544.CDS.2888 or g.242544.CDS.941

35. Nucleoside-Diphosphate Kinase (ATP:dADP), EC 2.7.4.6
   ATP + dADP <=> ADP + dATP  (cytosol)
   Genes: g.242544.CDS.1287

36. ATP:AMP Phosphotransferase Ec:2.7.4.11
   ATP + dAMP(2-) <=> ADP + dADP  (cytosol)
   Genes: g.242544.CDS.2823

37. 5-Nucleotidase (GMP), EC 3.1.3.5
   GMP + H2O => Guanosine + phosphate  (cytosol)
   Genes: g.242544.CDS.4163

38. Guanosine ribohydrolase, EC 3.2.2.1
   Guanosine + H2O => Guanine + D-ribose  (cytosol)
   Genes: g.242544.CDS.557 or g.242544.CDS.1741

39. Guanosine Aminohydrolase, EC 3.5.4.15
   Guanosine + H2O + H+ <=> Ammonium + xanthosine  (cytosol)
   Genes: g.242544.CDS.595

40. Xanthosine hydrolase, EC 3.2.2.8
   H2O + xanthosine => D-ribose + Xanthine  (cytosol)
   Genes: g.242544.CDS.557 or g.242544.CDS.1741

41. 5-Nucleotidase (XMP), EC 3.1.3.5
   H2O + Xanthosine 5-phosphate => phosphate + xanthosine  (cytosol)
   Genes: g.242544.CDS.4163

42. Inosine hydrolase, EC 3.2.2.8
   H2O + Inosine => Hypoxanthine + D-ribose  (cytosol)
   Genes: g.242544.CDS.1741 or g.242544.CDS.557

43. Nucleoside-Diphosphate Kinase (ATP:GDP), EC 2.7.4.6
   ATP + GDP <=> ADP + GTP  (cytosol)
   Genes: g.242544.CDS.1287

44. 5-Nucleotidase (dAMP), EC 3.1.3.5, 3.1.3.89
   dAMP(2-) + H2O => 2-deoxyadenosine + phosphate  (cytosol)
   Genes: g.242544.CDS.4163

45. 5-Nucleotidase (AMP), EC 3.1.3.5
   AMP + H2O => Adenosine + phosphate  (cytosol)
   Genes: g.242544.CDS.4163

46. Adenosine Kinase, EC 2.7.1.20, 2.7.1.74
   Adenosine + ATP => ADP + AMP + H+  (cytosol)
   Genes: g.242544.CDS.3009

47. 5-Nucleotidase (dGMP), EC 3.1.3.5, 3.1.3.89
   dGMP + H2O => Deoxyguanosine + phosphate  (cytosol)
   Genes: g.242544.CDS.4163

48. 3, 5-Cyclic-Nucleotide Phosphodiesterase, EC 3.1.4.17, 3.1.4.35
   3,5-cyclic GMP(1-) + H2O => GMP + H+  (cytosol)
   Genes: g.242544.CDS.2977 or g.242544.CDS.2459

49. guanosine-3,5-bis(diphosphate) 3-diphosphatase, EC 3.1.7.2
   H2O + Guanosine 3,5-bis(diphosphate) => GDP + Diphosphate  (cytosol)
   Genes: g.242544.CDS.1532

50. Ribonucleoside-Diphosphate Reductase (ADP), EC 1.17.4.1
   ADP + Reduced thioredoxin => dADP + H2O + Oxidized thioredoxin  (cytosol)
   Genes: g.242544.CDS.1509 or g.242544.CDS.1186

51. Ribonucleoside-Diphosphate Reductase (GDP), EC 1.17.4.1
   GDP + Reduced thioredoxin => dGDP + H2O + Oxidized thioredoxin  (cytosol)
   Genes: g.242544.CDS.1509 or g.242544.CDS.1186

52. Ribonucleoside-Diphosphate Reductase (UDP), EC 1.17.4.1
   Reduced thioredoxin + UDP => dUDP + H2O + Oxidized thioredoxin  (cytosol)
   Genes: g.242544.CDS.1509 or g.242544.CDS.1186

53. ATP:dUMP Phosphotransferase, EC 3.2.1.18
   ATP + dUMP <=> ADP + dUDP  (cytosol)
   Genes: g.242544.CDS.2888 or g.242544.CDS.941

54. UMP Kinase, EC 2.7.4.14, 2.7.4.22, 2.7.4.4
   ATP + UMP <=> ADP + UDP  (cytosol)
   Genes: g.242544.CDS.2823 or (g.242544.CDS.941 or g.242544.CDS.2888)

55. ITPcytidine 5-phosphotransferase, EC 2.7.4.14
   Cytidine + ITP(3-) => CMP + H+ + IDP(3-)  (cytosol)
   Genes: g.242544.CDS.1079

56. Nucleoside-Diphosphate Kinase (ATP:IDP), EC 2.7.4.6
   ATP + IDP(3-) <=> ADP + ITP(3-)  (cytosol)
   Genes: g.242544.CDS.1287

Genes: g.242544.CDS.787, g.242544.CDS.974, g.242544.CDS.3550, g.242544.CDS.2498, g.242544.CDS.2823, g.242544.CDS.379, g.242544.CDS.2133, g.242544.CDS.3009, g.242544.CDS.937, g.242544.CDS.3270, g.242544.CDS.90, g.242544.CDS.1066, g.242544.CDS.1072, g.242544.CDS.1511, g.242544.CDS.3696, g.242544.CDS.1079, g.242544.CDS.3096, g.242544.CDS.941, g.242544.CDS.2888, g.242544.CDS.4280, g.242544.CDS.1823, g.242544.CDS.1494, g.242544.CDS.1129, g.242544.CDS.557, g.242544.CDS.1741, g.242544.CDS.499, g.242544.CDS.2566, g.242544.CDS.2076, g.242544.CDS.841, g.242544.CDS.1448, g.242544.CDS.209, g.242544.CDS.1287, g.242544.CDS.4163, g.242544.CDS.1751, g.242544.CDS.1537, g.242544.CDS.2459, g.242544.CDS.2977, g.242544.CDS.1532, g.242544.CDS.1509, g.242544.CDS.1186, g.242544.CDS.595

Subsystem: Nucleotide interconversion